Long day regulated expression of florigens

Organism: Lolium perenne
Source: Plant Reactome R-LPR-8934036; GO: inflorescence development (GO:0010229)

Inferred computationally, by protein orthology, from the curated rice pathway; names of forms and residue numbers follow that pathway's proteins.

Part of: Inflorescence development

Steps (the source gives no order; links and order are inferred where one step's product is used by another):

Reaction 1: Expression of PhyB under long day photoperiod
Outputs: KYUSg_chr4.37581
Location: nucleoplasm
Activated by: Long day Photoperiod
Followed by: step 2, step 4

Reaction 2: Expression of Hd1 under long day photoperiod
Outputs: LOC127317264
Location: nucleoplasm
Activated by: phospho-KYUSg_chr2.2716 (LOC127331323)
Negative regulators: KYUSg_chr4.37581 | HDR1:OSK4 | LOC127305998 | Hd1:Ghd7
Where:
  HDR1:OSK4 = complex of KYUSg_chr6.3564, KYUSg_chr4.39756
  phospho-KYUSg_chr2.2716 (LOC127331323): with phosphorylated residue
  Hd1:Ghd7 = complex of Ghost homologue of Ghd7, LOC127317264
Followed by: step 3

Reaction 3: Expression of Hd3a under long day photoperiod
Outputs: LOC127313630
Location: nucleoplasm
Activated by: KYUSg_chr6.10421 | LOC127296901
Negative regulators: LOC127317264 | KYUSg_chr4.9098
Followed by: step 8

Reaction 4: Expression of COL13
Outputs: LOC127331671
Location: nucleoplasm
Activated by: KYUSg_chr4.37581

Reaction 5: Expression of COL4
Outputs: LOC127307156
Location: nucleoplasm
Followed by: step 6

Reaction 6: Expression of IDS1
Outputs: KYUSg_chr4.5079
Location: nucleoplasm
Activated by: LOC127307156
Negative regulators: LOC127327948

Reaction 7: Expression of RFT1 under long day photoperiod
Outputs: LOC127313630
Location: nucleoplasm
Followed by: step 8

Reaction 8: Expression of MADS15 under long day photoperiod
Outputs: LOC127334111
Location: nucleoplasm
Activated by: LOC127313630

Reaction 9: Expression of MADS14 under long day photoperiod
Outputs: LOC127292808
Location: nucleoplasm

Reaction 10: Expression of GI
Outputs: KYUSg_chr3.10002
Location: nucleoplasm
Activated by: LOC127327948
Follows, from another pathway: Circadian rhythm

Reaction 11: Formation of Ehd1 and TRX1 complex
Equation: KYUSg_chr7.17256 + KYUSg_chr5.18457 => Ehd3:Trx1
Location: nucleoplasm
Where:
  Ehd3:Trx1 = complex of KYUSg_chr7.17256, KYUSg_chr5.18457

Reaction 12: Formation of WDR5 and TRX1 complex
Equation: KYUSg_chr5.18457 + LOC127293075 => WDR5:Trx1
Location: nucleoplasm
Where:
  WDR5:Trx1 = complex of KYUSg_chr5.18457, LOC127293075

Members (20): KYUSg_chr3.10002, KYUSg_chr4.37581, KYUSg_chr4.39756, KYUSg_chr4.5079, KYUSg_chr4.9098, KYUSg_chr5.18457, KYUSg_chr6.10421, KYUSg_chr6.3564, KYUSg_chr7.17256, LOC127292808, LOC127293075, LOC127296901, LOC127305998, LOC127307156, LOC127313630, LOC127317264, LOC127327948, LOC127331323, LOC127331671, LOC127334111